A KEGG organism pathway
Organism: Micrococcus yunnanensis (Prokaryotes > Bacteria > Actinomycetota > Micrococcus)
Genes are placed on KEGG's reference pathway by orthology. The organism may not use every step.
Only part of this genome's gene assignments is listed here.

Reaction sequence 1 (genes listed for only part of it):
(1) L-Aspartate => Iminoaspartate. Reaction R00481 or R07410 or R07407.
(2) Iminoaspartate => Quinolinate. Quinolinate + 2 H2O + Orthophosphate <=> Iminoaspartate + Glycerone phosphate (R04292, EC 2.5.1.72). Catalysed by quinolinate synthase: nadA (M8233_07500).
(3) Quinolinate => Nicotinate D-ribonucleotide. Nicotinate D-ribonucleotide + Diphosphate + CO2 <=> Quinolinate + 5-Phospho-alpha-D-ribose 1-diphosphate (R03348, EC 2.4.2.19). Catalysed by nicotinate-nucleotide pyrophosphorylase (carboxylating): nadC (M8233_07505).
(4) Nicotinate D-ribonucleotide <=> Deamino-NAD+. ATP + Nicotinate D-ribonucleotide <=> Diphosphate + Deamino-NAD+ (R03005, EC 2.7.7.18). Catalysed by nicotinate-nucleotide adenylyltransferase: nadD (M8233_04750).
(5) Deamino-NAD+ => NAD+. ATP + Deamino-NAD+ + Ammonia <=> AMP + Diphosphate + NAD+ (R00189, EC 6.3.1.5). Catalysed by NAD+ synthase: nadE (M8233_00730).

Further reactions:
- Succinate semialdehyde => Succinate. Succinate semialdehyde + NAD+ + H2O <=> Succinate + NADH + H+ (R00713, EC 1.2.1.16). Catalysed by succinate-semialdehyde dehydrogenase / glutarate-semialdehyde dehydrogenase: M8233_02450, M8233_03660, M8233_04800.
- Succinate semialdehyde => Succinate. Succinate semialdehyde + NADP+ + H2O <=> Succinate + NADPH + H+ (R00714, EC 1.2.1.16, 1.2.1.79). Catalysed by succinate-semialdehyde dehydrogenase / glutarate-semialdehyde dehydrogenase: M8233_02450, M8233_03660, M8233_04800.
- Nicotinate D-ribonucleotide <=> Nicotinate. Nicotinate D-ribonucleotide + Diphosphate + ADP + Orthophosphate <=> Nicotinate + 5-Phospho-alpha-D-ribose 1-diphosphate + ATP + H2O + H+ (R01724, EC 6.3.4.21). Catalysed by nicotinate phosphoribosyltransferase: M8233_03890.
- Nicotinate D-ribonucleoside <=> Nicotinate. Nicotinate D-ribonucleoside + Orthophosphate <=> Nicotinate + alpha-D-Ribose 1-phosphate + H+ (R02295, EC 2.4.2.1). Catalysed by purine-nucleoside phosphorylase: M8233_02715.
- Deamino-NAD+ => Nicotinate D-ribonucleotide. Deamino-NAD+ + H2O <=> AMP + Nicotinate D-ribonucleotide (R03004, EC 3.6.1.22). Catalysed by NAD+ diphosphatase: nudC (M8233_07195).
- Nicotinamide => Nicotinate. Nicotinamide + H2O <=> Nicotinate + Ammonia (R01268, EC 3.5.1.19). Catalysed by nicotinamidase/pyrazinamidase: M8233_03885.
- NAD+ => Nicotinamide D-ribonucleotide. NAD+ + H2O <=> AMP + Nicotinamide D-ribonucleotide (R00103, EC 3.6.1.22). Catalysed by NAD+ diphosphatase: nudC.
- Nicotinamide D-ribonucleotide <=> NAD+. ATP + Nicotinamide D-ribonucleotide <=> Diphosphate + NAD+ (R00137, EC 2.7.7.18). Catalysed by nicotinate-nucleotide adenylyltransferase: nadD.
- NAD+ => NADP+. ATP + NAD+ <=> ADP + NADP+ (R00104, EC 2.7.1.23). Catalysed by NAD+ kinase: M8233_06825.
- NAD+ => Nicotinamide. NAD+ + Histone N6-acetyl-L-lysine + H2O <=> Nicotinamide + Histone-L-lysine + O-Acetyl-ADP-ribose + H+ (R10633, EC 2.3.1.286). Catalysed by NAD-dependent protein deacetylase/lipoamidase: M8233_02905.
- NAD+ => Nicotinamide. NAD+ + Protein N6-acetyl-L-lysine + H2O <=> Nicotinamide + Protein lysine + O-Acetyl-ADP-ribose + H+ (R10634, EC 2.3.1.286). Catalysed by NAD-dependent protein deacetylase/lipoamidase: M8233_02905.
- Nicotinamide D-ribonucleotide => Nicotinate D-ribonucleotide. Nicotinamide D-ribonucleotide + H2O <=> Nicotinate D-ribonucleotide + Ammonia (R02322, EC 3.5.1.42). Catalysed by nicotinamide-nucleotide amidase: M8233_03330.
- Nicotinamide-beta-riboside <=> Nicotinamide. Nicotinamide-beta-riboside + Orthophosphate <=> Nicotinamide + alpha-D-Ribose 1-phosphate (R02294, EC 2.4.2.1). Catalysed by purine-nucleoside phosphorylase: M8233_02715.

This pathway is Nicotinate and nicotinamide metabolism - Micrococcus yunnanensis.
KEGG pathway myu00760
Class: Metabolism > Metabolism of cofactors and vitamins
